Dimethylallyl diphosphate biosynthesis in Sphingomonas melonis TY

Class: Isoprenoid biosynthesis. Proteins placed by automatic annotation (unreviewed entries).

Sub-pathway: dimethylallyl diphosphate from (2E)-4-hydroxy-3-methylbutenyl diphosphate
Step 1 of 1: 4-hydroxy-3-methylbut-2-enyl diphosphate reductase (EC 1.17.7.4). Genes: ispH (AVM11_15020, A0A175Y5A1)
  isopentenyl diphosphate + 2 oxidized [2Fe-2S]-[ferredoxin] + H2O = (2E)-4-hydroxy-3-methylbut-2-enyl diphosphate + 2 reduced [2Fe-2S]-[ferredoxin] + 2 H(+) [RHEA:24488]
  dimethylallyl diphosphate + 2 oxidized [2Fe-2S]-[ferredoxin] + H2O = (2E)-4-hydroxy-3-methylbut-2-enyl diphosphate + 2 reduced [2Fe-2S]-[ferredoxin] + 2 H(+) [RHEA:24825]
